beta-Lactam resistance - Methylotenera versatilis
KEGG pathway meh01501
Organism: Methylotenera versatilis (Prokaryotes > Bacteria > Betaproteobacteria > Methylotenera)
Genes are placed on KEGG's reference pathway by orthology. The organism may not use every step.
Class: Human Diseases > Drug resistance: antimicrobial

The beta-lactam antibiotics are the most widely used group of antibiotics, which exert their effect by interfering with the structural crosslinking of peptidoglycans in bacterial cell walls. Over the past decades, a rapid increase in the number of beta-lactam-resistant clinical isolates is observed. Bacterial resistance to beta-lactam antibiotics can be achieved by any of the following strategies: producing inactivating enzymes called beta-lactamases, altering the beta-lactam targets of penicillin-binding proteins (PBPs), reducing transport of beta-lactams into the periplasmic space via changes in porins, and using the mechanisms for exclusion of beta-lactams by way of efflux pumps. Resistance may result from intrinsic properties of organisms, through gene mutations, and through plasmid- and transposon-specified genes.

Interactions and regulation (reference wiring, genes placed by orthology)
- Key: -> activation, -| inhibition, => induced expression, =| repressed expression, --- binding, -+- dissociation, ..> indirect effect, -/- lost interaction, ... state change.
- beta-Lactam antibiotics -| M301_2569 [mrcA]; M301_2605 [mrdA]; M301_2428 [ftsI]; the complex of M301_0263 [acrB] group (M301_0263 [acrB], M301_0832 [acrB], M301_0939 [acrB], M301_1774 [acrB]) + M301_0264 [acrA] group (M301_0264 [acrA], M301_0833 [acrA], M301_0938 [acrA], M301_1773 [acrA]) + M301_0015 [tolC] group (M301_0015 [tolC], M301_2728 [tolC], M301_0834 [oprM], M301_0940 [oprM], M301_2237 [oprM])
- beta-Lactam antibiotics -> M301_2591 [ampG] (indirect effect)
- M301_2591 [ampG] -> M301_1898 [nagZ] (indirect effect)

Genes
- M301_2591: AmpG-related permease [K08218]
- M301_1898: glycoside hydrolase family 3 domain protein [K01207; EC 3.2.1.52]
- M301_0264: efflux transporter, RND family, MFP subunit [K03585]
- M301_0833: efflux transporter, RND family, MFP subunit [K03585]
- M301_0938: efflux transporter, RND family, MFP subunit [K03585]
- M301_1773: efflux transporter, RND family, MFP subunit [K03585]
- M301_0263: acriflavin resistance protein [K18138]
- M301_0832: acriflavin resistance protein [K18138]
- M301_0939: transporter, hydrophobe/amphiphile efflux-1 (HAE1) family [K18138]
- M301_1774: acriflavin resistance protein [K18138]
- M301_0834: RND efflux system, outer membrane lipoprotein, NodT family [K18139]
- M301_0940: RND efflux system, outer membrane lipoprotein, NodT family [K18139]
- M301_2237: RND efflux system, outer membrane lipoprotein, NodT family [K18139]
- M301_0015: type I secretion outer membrane protein, TolC family [K12340]
- M301_2728: type I secretion outer membrane protein, TolC family [K12340]
- M301_2569: penicillin-binding protein, 1A family [K05366; EC 2.4.99.28, 3.4.16.4]
- M301_2605: penicillin-binding protein 2 [K05515; EC 3.4.16.4]
- M301_2428: Peptidoglycan glycosyltransferase [K03587; EC 3.4.16.4]
